One subsystem of AGORA2 Variovorax paradoxus 110B, a genome-scale metabolic model of Variovorax paradoxus 110B, version 2.01: 6 reactions and 13 genes.

1. 4-oxalocrotonate tautomerase, EC 5.3.2.6
   2-Hydroxymuconate <-> 4-Oxalocrotonate  (cytosol)
   Genes: G369_RS0106015 or G369_RS0113655
   MetaNetX MNXR59574

2. protocatechuate 3,4-dioxygenase, EC 1.13.11.3
   Protocatechuate + O2 -> 3-Carboxy-cis,cis-muconate + 2 H+  (cytosol)
   Genes: G369_RS0122070 or G369_RS0122065
   MetaNetX MNXR4119

3. catechol 1,2-dioxygenase, EC 1.13.11.1
   Catechol + O2 -> cis,cis-Muconate + H+  (cytosol)
   Genes: G369_RS0127360
   MetaNetX MNXR1048

4. muconate cycloisomerase, EC 5.5.1.1
   cis,cis-Muconate + H+ <-> mucolactone  (cytosol)
   Genes: G369_RS0111980
   MetaNetX MNXR3656

5. 4-carboxymuconolactone decarboxylase, EC 4.1.1.44
   2-Carboxy-2,5-dihydro-5-oxofuran-2-acetate + H+ -> 5-Oxo-4,5-dihydrofuran-2-acetate + CO2  (cytosol)
   Genes: G369_RS0115380 or G369_RS0100080
   MetaNetX MNXR228

6. 3-oxoadipate enol-lactone hydrolase, EC 3.1.1.24
   5-Oxo-4,5-dihydrofuran-2-acetate + H2O -> 3-Oxoadipate + H+  (cytosol)
   Genes: G369_RS0122855 or G369_RS0100090 or G369_RS0127495 or G369_RS0131925 or G369_RS0131805
   MetaNetX MNXR4008

Genes: G369_RS0106015, G369_RS0113655, G369_RS0122070, G369_RS0122065, G369_RS0127360, G369_RS0115380, G369_RS0100080, G369_RS0111980, G369_RS0122855, G369_RS0100090, G369_RS0127495, G369_RS0131925, G369_RS0131805

Subsystem: Benzoate degradation